A KEGG organism pathway
Organism: Dolichospermum flos-aquae (Prokaryotes > Bacteria > Cyanobacteriota > Dolichospermum)
Genes are placed on KEGG's reference pathway by orthology. The organism may not use every step.

Genes
- HGD76_05650: 5-formyltetrahydrofolate cyclo-ligase [K01934; EC 6.3.3.2]
- HGD76_11100: serine hydroxymethyltransferase [K00600; EC 2.1.2.1]
- HGD76_02855: thymidylate synthase [K00560; EC 2.1.1.45]
- metH (HGD76_21435): methionine synthase [K00548; EC 2.1.1.13]

Name of this pathway: Folate transport and metabolism - Dolichospermum flos-aquae
KEGG pathway dfs04981
Class: Organismal Systems > Digestive system
